Organism: Caldithrix abyssi DSM 13497. Proteins placed by automatic annotation (unreviewed entries).

Sub-pathway: (S)-malate from fumarate
Step 1 of 1: fumarate hydratase (EC 4.2.1.2). Genes: fumC (Calab_0795, H1XTZ0)
  (S)-malate = fumarate + H2O [RHEA:12460]

Sub-pathway: isocitrate from oxaloacetate
Step 2 of 2: aconitate hydratase (EC 4.2.1.3). Genes: Calab_3683 (H1XNP2), Calab_0873 (H1XUL1)
  citrate = D-threo-isocitrate [RHEA:10336]

Sub-pathway: succinate from succinyl-CoA (ligase route)
Step 1 of 1: succinate--CoA ligase (ADP-forming) (EC 6.2.1.5); succinate--CoA ligase (GDP-forming) (EC 6.2.1.4). Genes: sucD (Calab_0628, H1XSA7), sucC (Calab_0629, H1XSA8)
  succinate + ATP + CoA = succinyl-CoA + ADP + phosphate [RHEA:17661]
  GTP + succinate + CoA = succinyl-CoA + GDP + phosphate [RHEA:22120]

Not placed at a step:
Other members. Genes: Calab_0927 (H1XV55)

Pathway: tricarboxylic acid cycle (carbohydrate metabolism) in Caldithrix abyssi DSM 13497.
